One subsystem of ecModel (Yeast-Species-GEMs, ec_Eremothecium_sinecaudum_GEM), a genome-scale metabolic model of Eremothecium sinecaudum: 117 reactions and 18 genes.

1. acetyl-CoA C-acyltransferase (palmitoyl-CoA), EC 2.3.1.16
   3-oxooctadecanoyl-CoA + CoA -> acetyl-CoA + palmitoyl-CoA  (peroxisome)
   Genes: POT1 [A0A0X8HWX1_9SACH]

2. acyl-CoA oxidase (hexadecanoyl-CoA), EC 1.3.3.6
   oxygen + palmitoyl-CoA -> hexadec-2-enoyl-CoA + hydrogen peroxide  (peroxisome)
   Genes: POX1 [A0A0X8HW00_9SACH]

3. fatty-acid--CoA ligase (hexadecanoate) (reversible), EC 6.2.1.3
   AMP + diphosphate + palmitoyl-CoA -> ATP + CoA + palmitate  (peroxisome)
   Genes: FAA2 [A0A0X8HSS5_9SACH]

4. fatty-acid--CoA ligase (hexadecanoate), EC 6.2.1.3
   ATP + CoA + palmitate -> AMP + diphosphate + palmitoyl-CoA  (peroxisome)
   Genes: FAA2 [A0A0X8HSS5_9SACH]

5. acetyl-CoA C-acyltransferase (tetracosanoyl-CoA), EC 2.3.1.16
   3-oxohexacosanoyl-CoA + CoA -> acetyl-CoA + tetracosanoyl-CoA  (peroxisome)
   Genes: POT1 [A0A0X8HWX1_9SACH]

6. acyl-CoA oxidase (tetracosanoyl-CoA), EC 1.3.3.6
   oxygen + tetracosanoyl-CoA -> hydrogen peroxide + trans-tetracos-2-enoyl-CoA  (peroxisome)
   Genes: POX1 [A0A0X8HW00_9SACH]

7. acetyl-CoA C-acyltransferase (myristoyl-CoA), EC 2.3.1.16
   3-oxopalmitoyl-CoA + CoA -> acetyl-CoA + myristoyl-CoA  (peroxisome)
   Genes: POT1 [A0A0X8HWX1_9SACH]

8. acyl-CoA oxidase (tetradecanoyl-CoA), EC 1.3.3.6
   myristoyl-CoA + oxygen -> hydrogen peroxide + trans-tetradec-2-enoyl-CoA  (peroxisome)
   Genes: POX1 [A0A0X8HW00_9SACH]

9. fatty-acid--CoA ligase (tetradecanoate) (reversible), EC 6.2.1.3
   AMP + diphosphate + myristoyl-CoA -> ATP + CoA + myristate  (peroxisome)
   Genes: FAA2 [A0A0X8HSS5_9SACH]

10. fatty-acid--CoA ligase (tetradecanoate), EC 6.2.1.3
   ATP + CoA + myristate -> AMP + diphosphate + myristoyl-CoA  (peroxisome)
   Genes: FAA2 [A0A0X8HSS5_9SACH]

11. acetyl-CoA C-acyltransferase (lauroyl-CoA), EC 2.3.1.16
   3-oxotetradecanoyl-CoA + CoA -> acetyl-CoA + lauroyl-CoA  (peroxisome)
   Genes: POT1 [A0A0X8HWX1_9SACH]

12. acyl-CoA oxidase (dodecanoyl-CoA), EC 1.3.3.6
   lauroyl-CoA + oxygen -> hydrogen peroxide + trans-dodec-2-enoyl-CoA  (peroxisome)
   Genes: POX1 [A0A0X8HW00_9SACH]

13. fatty-acid--CoA ligase (dodecanoate) (reversible), EC 6.2.1.3
   AMP + diphosphate + lauroyl-CoA -> ATP + CoA + laurate  (peroxisome)
   Genes: FAA2 [A0A0X8HSS5_9SACH]

14. fatty-acid--CoA ligase (dodecanoate), EC 6.2.1.3
   ATP + CoA + laurate -> AMP + diphosphate + lauroyl-CoA  (peroxisome)
   Genes: FAA2 [A0A0X8HSS5_9SACH]

15. acetyl-CoA C-acyltransferase (octanoyl-CoA), EC 2.3.1.16
   3-oxodecanoyl-CoA + CoA -> acetyl-CoA + octanoyl-CoA  (peroxisome)
   Genes: POT1 [A0A0X8HWX1_9SACH]

16. acyl-CoA oxidase (octanoyl-CoA), EC 1.3.3.6
   octanoyl-CoA + oxygen -> hydrogen peroxide + trans-oct-2-enoyl-CoA  (peroxisome)
   Genes: POX1 [A0A0X8HW00_9SACH]

17. fatty-acid--CoA ligase (octanoate) (reversible), EC 6.2.1.3
   AMP + diphosphate + octanoyl-CoA -> ATP + CoA + octanoate  (peroxisome)
   Genes: FAA2 [A0A0X8HSS5_9SACH]

18. fatty-acid--CoA ligase (octanoate), EC 6.2.1.3
   ATP + CoA + octanoate -> AMP + diphosphate + octanoyl-CoA  (peroxisome)
   Genes: FAA2 [A0A0X8HSS5_9SACH]

19. acetyl-CoA C-acyltransferase (decanoyl-CoA), EC 2.3.1.16
   3-oxolauroyl-CoA + CoA -> acetyl-CoA + decanoyl-CoA  (peroxisome)
   Genes: POT1 [A0A0X8HWX1_9SACH]

20. acyl-CoA oxidase (decanoyl-CoA), EC 1.3.3.6
   decanoyl-CoA + oxygen -> hydrogen peroxide + trans-dec-2-enoyl-CoA  (peroxisome)
   Genes: POX1 [A0A0X8HW00_9SACH]

21. fatty-acid--CoA ligase (decanoate) (reversible), EC 6.2.1.3
   AMP + decanoyl-CoA + diphosphate -> ATP + CoA + decanoate  (peroxisome)
   Genes: FAA2 [A0A0X8HSS5_9SACH]

22. fatty-acid--CoA ligase (decanoate), EC 6.2.1.3
   ATP + CoA + decanoate -> AMP + decanoyl-CoA + diphosphate  (peroxisome)
   Genes: FAA2 [A0A0X8HSS5_9SACH]

23. acyl-CoA oxidase (hexacosanoyl-CoA), EC 1.3.3.6
   hexacosanoyl-CoA + oxygen -> hydrogen peroxide + trans-hexacos-2-enoyl-CoA  (peroxisome)
   Genes: POX1 [A0A0X8HW00_9SACH]

24. mitochondrial alcohol dehydrogenase, EC 1.1.1.1
   acetaldehyde + H+ + NADH -> ethanol + NAD  (mitochondrion)
   Genes: ADH3 [A0A120K106_9SACH]

25. aldehyde dehydrogenase (2-methylbutanol, NAD), EC 1.1.1.1
   2-methylbutanal + H+ + NADH -> 2-methylbutanol + NAD  (mitochondrion)
   Genes: ADH3 [A0A120K106_9SACH]

26. aldehyde dehydrogenase (2-phenylethanol, NAD), EC 1.1.1.1
   H+ + NADH + phenylacetaldehyde -> 2-phenylethanol + NAD  (mitochondrion)
   Genes: ADH3 [A0A120K106_9SACH]

27. aldehyde dehydrogenase (acetylaldehyde, NAD), EC 1.2.1.5
   acetaldehyde + H2O + NAD -> acetate + 2 H+ + NADH  (mitochondrion)
   Genes: ALD4 [YOR374W]

28. aldehyde dehydrogenase (acetylaldehyde, NADP), EC 1.2.1.5
   acetaldehyde + H2O + NADP(+) -> acetate + 2 H+ + NADPH  (mitochondrion)
   Genes: ALD5 [A0A0X8HR92_9SACH] or ALD4 [YOR374W]

29. aldehyde dehydrogenase (indole-3-acetaldehyde, NAD), EC 1.2.1.5
   H2O + indol-3-ylacetaldehyde + NAD -> 2 H+ + indole-3-acetate + NADH  (mitochondrion)
   Genes: ALD4 [YOR374W]

30. aldehyde dehydrogenase (indole-3-acetaldehyde, NADP), EC 1.2.1.5
   H2O + indol-3-ylacetaldehyde + NADP(+) -> 2 H+ + indole-3-acetate + NADPH  (mitochondrion)
   Genes: ALD5 [A0A0X8HR92_9SACH] or ALD4 [YOR374W]

31. aldehyde dehydrogenase (isoamyl alcohol, NAD), EC 1.1.1.1
   3-methylbutanal + H+ + NADH -> isoamylol + NAD  (mitochondrion)
   Genes: ADH3 [A0A120K106_9SACH]

32. aldehyde dehydrogenase (isobutyl alcohol, NAD), EC 1.1.1.1
   H+ + isobutyraldehyde + NADH -> isobutanol + NAD  (mitochondrion)
   Genes: ADH3 [A0A120K106_9SACH]

33. aldehyde dehydrogenase (tryptophol, NAD), EC 1.1.1.1
   H+ + indol-3-ylacetaldehyde + NADH -> NAD + tryptophol  (mitochondrion)
   Genes: ADH3 [A0A120K106_9SACH]

34. Aminobutyraldehyde dehydrogenase, EC 1.2.1.5
   4-aminobutanal + H2O + NAD -> gamma-aminobutyrate + 2 H+ + NADH  (mitochondrion)
   Genes: ALD4 [YOR374W]

35. N-formyltyrosine oxidase, EC 1.14.14.-
   H+ + 2 N-formyl-L-tyrosine + NADPH -> N,N'-diformyldityrosine + NADP(+)  (cytoplasm)
   Genes: DIT2 [A0A109UZL0_9SACH] and DIT1 [A0A0X8HUG1_9SACH]

36. aldehyde dehydrogenase (acetaldehyde, NADP), EC 1.2.1.4
   acetaldehyde + H2O + NADP(+) -> acetate + 2 H+ + NADPH  (cytoplasm)
   Genes: ALD6 [YPL061W]

37. aldehyde dehydrogenase (indole-3-acetaldehyde, NADP), EC 1.2.1.4
   H2O + indol-3-ylacetaldehyde + NADP(+) -> 2 H+ + indole-3-acetate + NADPH  (cytoplasm)
   Genes: ALD6 [YPL061W]

38. phytoceramidase, EC 1.14.14.-
   cerotic acid + phytosphingosine -> ceramide-2 (C26)  (endoplasmic reticulum)
   Genes: DIT2 [A0A109UZL0_9SACH]

39. acetyl-CoA C-acyltransferase (acetyl-CoA), EC 2.3.1.16
   CoA + acetoacetyl-CoA -> 2 acetyl-CoA  (peroxisome)
   Genes: POT1 [A0A0X8HWX1_9SACH]

40. acetyl-CoA C-acyltransferase (butanoyl-CoA), EC 2.3.1.16
   CoA + 3-oxohexanoyl-CoA -> acetyl-CoA + butanoyl-CoA  (peroxisome)
   Genes: POT1 [A0A0X8HWX1_9SACH]

41. acyl-CoA oxidase (butanoyl-CoA), EC 1.3.3.6
   oxygen + butanoyl-CoA -> hydrogen peroxide + but-2-enoyl-CoA  (peroxisome)
   Genes: POX1 [A0A0X8HW00_9SACH]

42. acetyl-CoA C-acyltransferase (hexanoyl-CoA), EC 2.3.1.16
   CoA + 3-oxooctanoyl-CoA -> acetyl-CoA + hexanoyl-CoA  (peroxisome)
   Genes: POT1 [A0A0X8HWX1_9SACH]

43. acyl-CoA oxidase (hexanoyl-CoA), EC 1.3.3.6
   oxygen + hexanoyl-CoA -> hydrogen peroxide + trans-hex-2-enoyl-CoA  (peroxisome)
   Genes: POX1 [A0A0X8HW00_9SACH]

44. acetyl-CoA C-acyltransferase (stearoyl-CoA), EC 2.3.1.16
   CoA + 3-oxoicosanoyl-CoA -> acetyl-CoA + stearoyl-CoA  (peroxisome)
   Genes: POT1 [A0A0X8HWX1_9SACH]

45. acyl-CoA oxidase (octadecanoyl-CoA), EC 1.3.3.6
   oxygen + stearoyl-CoA -> hydrogen peroxide + trans-octadec-2-enoyl-CoA  (peroxisome)
   Genes: POX1 [A0A0X8HW00_9SACH]

46. fatty-acid--CoA ligase (octadecanoate), peroxisome (reversible), EC 6.2.1.3
   AMP + diphosphate + stearoyl-CoA -> ATP + CoA + stearate  (peroxisome)
   Genes: FAA2 [A0A0X8HSS5_9SACH]

47. fatty-acid--CoA ligase (octadecanoate), peroxisome, EC 6.2.1.3
   ATP + CoA + stearate -> AMP + diphosphate + stearoyl-CoA  (peroxisome)
   Genes: FAA2 [A0A0X8HSS5_9SACH]

48. acetyl-CoA C-acyltransferase (icosanoyl-CoA), EC 2.3.1.16
   CoA + 3-oxodocosanoyl-CoA -> acetyl-CoA + icosanoyl-CoA  (peroxisome)
   Genes: POT1 [A0A0X8HWX1_9SACH]

49. acyl-CoA oxidase (icosanoyl-CoA), EC 1.3.3.6
   oxygen + icosanoyl-CoA -> hydrogen peroxide + trans-icos-2-enoyl-CoA  (peroxisome)
   Genes: POX1 [A0A0X8HW00_9SACH]

50. acetyl-CoA C-acyltransferase (docosanoyl-CoA), EC 2.3.1.16
   CoA + 3-oxotetracosanoyl-CoA -> acetyl-CoA + docosanoyl-CoA  (peroxisome)
   Genes: POT1 [A0A0X8HWX1_9SACH]

51. acyl-CoA oxidase (docosanoyl-CoA), EC 1.3.3.6
   oxygen + docosanoyl-CoA -> hydrogen peroxide + trans-docos-2-enoyl-CoA  (peroxisome)
   Genes: POX1 [A0A0X8HW00_9SACH]

52. acetyl-CoA C-acyltransferase (cis-tetradec-7-enoyl-CoA), EC 2.3.1.16
   CoA + 3-oxo-cis-hexadec-9-enoyl-CoA -> acetyl-CoA + cis-tetradec-7-enoyl-CoA  (peroxisome)
   Genes: POT1 [A0A0X8HWX1_9SACH]

53. acyl-CoA oxidase (cis-tetradec-7-enoyl-CoA), EC 1.3.3.6
   oxygen + cis-tetradec-7-enoyl-CoA -> hydrogen peroxide + trans-2,cis-7-tetradecadienoyl-CoA  (peroxisome)
   Genes: POX1 [A0A0X8HW00_9SACH]

54. acetyl-CoA C-acyltransferase (cis-dodec-5-enoyl-CoA), EC 2.3.1.16
   CoA + 3-oxo-cis-tetradec-7-enoyl-CoA -> acetyl-CoA + cis-dodec-5-enoyl-CoA  (peroxisome)
   Genes: POT1 [A0A0X8HWX1_9SACH]

55. acyl-CoA oxidase (cis-dodec-5-enoyl-CoA), EC 1.3.3.6
   oxygen + cis-dodec-5-enoyl-CoA -> hydrogen peroxide + trans-2,cis-5-dodecadienoyl-CoA  (peroxisome)
   Genes: POX1 [A0A0X8HW00_9SACH]

56. delta3,delta2-enoyl-CoA isomerase (trans-2,cis-5-dodecadienoyl-CoA), EC 5.3.3.8
   trans-2,cis-5-dodecadienoyl-CoA -> trans-3,cis-5-dodecadienoyl-CoA  (peroxisome)
   Genes: ECI1 [A0A0X8HWN3_9SACH]

57. acetyl-CoA C-acyltransferase (cis-dec-3-enoyl-CoA), EC 2.3.1.16
   CoA + 3-oxo-cis-dodec-5-enoyl-CoA -> acetyl-CoA + cis-dec-3-enoyl-CoA  (peroxisome)
   Genes: POT1 [A0A0X8HWX1_9SACH]

58. delta3,delta2-enoyl-CoA isomerase (cis-dec-3-enoyl-CoA), EC 5.3.3.8
   cis-dec-3-enoyl-CoA -> trans-dec-2-enoyl-CoA  (peroxisome)
   Genes: ECI1 [A0A0X8HWN3_9SACH]

59. acetyl-CoA C-acyltransferase (cis-hexadec-7-enoyl-CoA), EC 2.3.1.16
   CoA + 3-oxo-cis-octadec-9-enoyl-CoA -> acetyl-CoA + cis-hexadec-7-enoyl-CoA  (peroxisome)
   Genes: POT1 [A0A0X8HWX1_9SACH]

60. acyl-CoA oxidase (cis-hexadec-7-enoyl-CoA), EC 1.3.3.6
   oxygen + cis-hexadec-7-enoyl-CoA -> hydrogen peroxide + trans-2,cis-7-hexadecadienoyl-CoA  (peroxisome)
   Genes: POX1 [A0A0X8HW00_9SACH]

61. acetyl-CoA C-acyltransferase (cis-tetradec-5-enoyl-CoA), EC 2.3.1.16
   CoA + 3-oxo-cis-hexadec-7-enoyl-CoA -> acetyl-CoA + cis-tetradec-5-enoyl-CoA  (peroxisome)
   Genes: POT1 [A0A0X8HWX1_9SACH]

62. acyl-CoA oxidase (cis-tetradec-5-enoyl-CoA), EC 1.3.3.6
   oxygen + cis-tetradec-5-enoyl-CoA -> hydrogen peroxide + trans-2,cis-5-tetradecadienoyl-CoA  (peroxisome)
   Genes: POX1 [A0A0X8HW00_9SACH]

63. delta3,delta2-enoyl-CoA isomerase (trans-2,cis-5-tetradecadienoyl-CoA), EC 5.3.3.8
   trans-2,cis-5-tetradecadienoyl-CoA -> trans-3,cis-5-tetradecadienoyl-CoA  (peroxisome)
   Genes: ECI1 [A0A0X8HWN3_9SACH]

64. acetyl-CoA C-acyltransferase (cis-dodec-3-enoyl-CoA), EC 2.3.1.16
   CoA + 3-oxo-cis-tetradec-5-enoyl-CoA -> acetyl-CoA + cis-dodec-3-enoyl-CoA  (peroxisome)
   Genes: POT1 [A0A0X8HWX1_9SACH]

65. delta3,delta2-enoyl-CoA isomerase (cis-dodec-3-enoyl-CoA), EC 5.3.3.8
   cis-dodec-3-enoyl-CoA -> trans-dodec-2-enoyl-CoA  (peroxisome)
   Genes: ECI1 [A0A0X8HWN3_9SACH]

66. delta3,delta2-enoyl-CoA isomerase (trans-dodec-3-enoyl-CoA), EC 5.3.3.8
   trans-dodec-3-enoyl-CoA -> trans-dodec-2-enoyl-CoA  (peroxisome)
   Genes: ECI1 [A0A0X8HWN3_9SACH]

67. delta3,delta2-enoyl-CoA isomerase (trans-tetradec-3-enoyl-CoA), EC 5.3.3.8
   trans-tetradec-3-enoyl-CoA -> trans-tetradec-2-enoyl-CoA  (peroxisome)
   Genes: ECI1 [A0A0X8HWN3_9SACH]

68. aldehyde dehydrogenase (2-methylbutanol, NAD) (No1)
   2-methylbutanal + H+ + NADH + 8.0515e-06 prot_A0A0X8HV18 -> 2-methylbutanol + NAD  (cytoplasm)
   Genes: SFA1 [A0A0X8HV18_9SACH]

69. aldehyde dehydrogenase (2-phenylethanol, NAD) (No1)
   H+ + NADH + phenylacetaldehyde + 8.0515e-06 prot_A0A0X8HV18 -> 2-phenylethanol + NAD  (cytoplasm)
   Genes: SFA1 [A0A0X8HV18_9SACH]

70. aldehyde dehydrogenase (isoamyl alcohol, NAD) (No1)
   3-methylbutanal + H+ + NADH + 8.0515e-06 prot_A0A0X8HV18 -> isoamylol + NAD  (cytoplasm)
   Genes: SFA1 [A0A0X8HV18_9SACH]

71. aldehyde dehydrogenase (isobutyl alcohol, NAD) (No1)
   H+ + isobutyraldehyde + NADH + 8.0515e-06 prot_A0A0X8HV18 -> isobutanol + NAD  (cytoplasm)
   Genes: SFA1 [A0A0X8HV18_9SACH]

72. aldehyde dehydrogenase (tryptophol, NAD) (No1)
   H+ + indol-3-ylacetaldehyde + NADH + 8.0515e-06 prot_A0A0X8HV18 -> NAD + tryptophol  (cytoplasm)
   Genes: SFA1 [A0A0X8HV18_9SACH]

73. formaldehyde dehydrogenase (No1)
   formaldehyde + glutathione + NAD + 0.0010404 prot_A0A0X8HV18 -> H+ + NADH + S-formylglutathione  (cytoplasm)
   Genes: SFA1 [A0A0X8HV18_9SACH]

74. acetyl-CoA C-acetyltransferase, EC 2.3.1.9
   2 acetyl-CoA -> acetoacetyl-CoA + CoA  (cytoplasm)
   Genes: ERG10 [A0A0X8HRE7_9SACH]

75. acetyl-CoA C-acetyltransferase (reversible), EC 2.3.1.9
   acetoacetyl-CoA + CoA -> 2 acetyl-CoA  (cytoplasm)
   Genes: ERG10 [A0A0X8HRE7_9SACH]

76. acetyl-CoA C-acetyltransferase, EC 2.3.1.9
   2 acetyl-CoA -> acetoacetyl-CoA + CoA  (mitochondrion)
   Genes: ERG10 [A0A0X8HRE7_9SACH]

77. acetyl-CoA C-acetyltransferase (reversible), EC 2.3.1.9
   acetoacetyl-CoA + CoA -> 2 acetyl-CoA  (mitochondrion)
   Genes: ERG10 [A0A0X8HRE7_9SACH]

78. alcohol dehydrogenase (ethanol to acetaldehyde), EC 1.1.1.1
   ethanol + NAD -> acetaldehyde + H+ + NADH  (cytoplasm)
   Genes: ADH2 [YMR303C]

79. alcohol dehydrogenase, (acetaldehyde to ethanol), EC 1.1.1.1
   acetaldehyde + H+ + NADH -> ethanol + NAD  (cytoplasm)
   Genes: ADH5 [YBR145W] or ADH1 [YOL086C]

80. fatty-acid--CoA ligase (dodecanoate), ER membrane, EC 6.2.1.3
   CoA + ATP + laurate -> lauroyl-CoA + AMP + diphosphate  (endoplasmic reticulum membrane)
   Genes: AW171_hschr2408 [A0A120K110_9SACH]

81. fatty-acid--CoA ligase (dodecanoate), ER membrane (reversible), EC 6.2.1.3
   lauroyl-CoA + AMP + diphosphate -> CoA + ATP + laurate  (endoplasmic reticulum membrane)
   Genes: AW171_hschr2408 [A0A120K110_9SACH]

82. fatty-acid--CoA ligase (tetradecanoate), ER membrane, EC 6.2.1.3
   CoA + ATP + myristate -> myristoyl-CoA + AMP + diphosphate  (endoplasmic reticulum membrane)
   Genes: FAA4 [YMR246W] or AW171_hschr2408 [A0A120K110_9SACH]

83. fatty-acid--CoA ligase (tetradecanoate), ER membrane (reversible), EC 6.2.1.3
   myristoyl-CoA + AMP + diphosphate -> CoA + ATP + myristate  (endoplasmic reticulum membrane)
   Genes: FAA4 [YMR246W] or AW171_hschr2408 [A0A120K110_9SACH]

84. fatty-acid--CoA ligase (hexadecanoate), ER membrane, EC 6.2.1.3
   CoA + ATP + palmitate -> palmitoyl-CoA + AMP + diphosphate  (endoplasmic reticulum membrane)
   Genes: FAA4 [YMR246W] or AW171_hschr2408 [A0A120K110_9SACH]

85. fatty-acid--CoA ligase (hexadecanoate), ER membrane (reversible), EC 6.2.1.3
   palmitoyl-CoA + AMP + diphosphate -> CoA + ATP + palmitate  (endoplasmic reticulum membrane)
   Genes: FAA4 [YMR246W] or AW171_hschr2408 [A0A120K110_9SACH]

86. fatty-acid--CoA ligase (hexadecenoate), ER membrane, EC 6.2.1.3
   CoA + ATP + palmitoleate -> palmitoleoyl-CoA(4-) + AMP + diphosphate  (endoplasmic reticulum membrane)
   Genes: FAA4 [YMR246W] or AW171_hschr2408 [A0A120K110_9SACH]

87. fatty-acid--CoA ligase (hexadecenoate), ER membrane (reversible), EC 6.2.1.3
   palmitoleoyl-CoA(4-) + AMP + diphosphate -> CoA + ATP + palmitoleate  (endoplasmic reticulum membrane)
   Genes: FAA4 [YMR246W] or AW171_hschr2408 [A0A120K110_9SACH]

88. fatty-acid--CoA ligase (octadecanoate), ER membrane, EC 6.2.1.3
   CoA + ATP + stearate -> stearoyl-CoA + AMP + diphosphate  (endoplasmic reticulum membrane)
   Genes: FAA4 [YMR246W] or AW171_hschr2408 [A0A120K110_9SACH]

89. fatty-acid--CoA ligase (octadecanoate), ER membrane (reversible), EC 6.2.1.3
   stearoyl-CoA + AMP + diphosphate -> CoA + ATP + stearate  (endoplasmic reticulum membrane)
   Genes: FAA4 [YMR246W] or AW171_hschr2408 [A0A120K110_9SACH]

90. fatty-acid--CoA ligase (octadecenoate), ER membrane, EC 6.2.1.3
   CoA + ATP + oleate -> oleoyl-CoA + AMP + diphosphate  (endoplasmic reticulum membrane)
   Genes: FAA4 [YMR246W] or AW171_hschr2408 [A0A120K110_9SACH]

91. fatty-acid--CoA ligase (octadecenoate), ER membrane (reversible), EC 6.2.1.3
   oleoyl-CoA + AMP + diphosphate -> CoA + ATP + oleate  (endoplasmic reticulum membrane)
   Genes: FAA4 [YMR246W] or AW171_hschr2408 [A0A120K110_9SACH]

92. fatty-acid--CoA ligase (dodecanoate), lipid particle, EC 6.2.1.3
   CoA + ATP + laurate -> diphosphate + AMP + lauroyl-CoA  (lipid particle)
   Genes: AW171_hschr2408 [A0A120K110_9SACH]

93. fatty-acid--CoA ligase (dodecanoate), lipid particle (reversible), EC 6.2.1.3
   diphosphate + AMP + lauroyl-CoA -> CoA + ATP + laurate  (lipid particle)
   Genes: AW171_hschr2408 [A0A120K110_9SACH]

94. fatty-acid--CoA ligase (tetradecanoate), lipid particle, EC 6.2.1.3
   CoA + ATP + myristate -> diphosphate + AMP + myristoyl-CoA  (lipid particle)
   Genes: FAA4 [YMR246W] or AW171_hschr2408 [A0A120K110_9SACH]

95. fatty-acid--CoA ligase (tetradecanoate), lipid particle (reversible), EC 6.2.1.3
   diphosphate + AMP + myristoyl-CoA -> CoA + ATP + myristate  (lipid particle)
   Genes: FAA4 [YMR246W] or AW171_hschr2408 [A0A120K110_9SACH]

96. fatty-acid--CoA ligase (hexadecanoate), lipid particle, EC 6.2.1.3
   CoA + ATP + palmitate -> diphosphate + AMP + palmitoyl-CoA  (lipid particle)
   Genes: FAA4 [YMR246W] or AW171_hschr2408 [A0A120K110_9SACH]

97. fatty-acid--CoA ligase (hexadecanoate), lipid particle (reversible), EC 6.2.1.3
   diphosphate + AMP + palmitoyl-CoA -> CoA + ATP + palmitate  (lipid particle)
   Genes: FAA4 [YMR246W] or AW171_hschr2408 [A0A120K110_9SACH]

98. fatty-acid--CoA ligase (hexadecenoate), lipid particle, EC 6.2.1.3
   CoA + ATP + palmitoleate -> diphosphate + AMP + palmitoleoyl-CoA(4-)  (lipid particle)
   Genes: FAA4 [YMR246W] or AW171_hschr2408 [A0A120K110_9SACH]

99. fatty-acid--CoA ligase (hexadecenoate), lipid particle (reversible), EC 6.2.1.3
   diphosphate + AMP + palmitoleoyl-CoA(4-) -> CoA + ATP + palmitoleate  (lipid particle)
   Genes: FAA4 [YMR246W] or AW171_hschr2408 [A0A120K110_9SACH]

100. fatty-acid--CoA ligase (octadecanoate), lipid particle, EC 6.2.1.3
   CoA + ATP + stearate -> diphosphate + AMP + stearoyl-CoA  (lipid particle)
   Genes: FAA4 [YMR246W] or AW171_hschr2408 [A0A120K110_9SACH]

101. fatty-acid--CoA ligase (octadecanoate), lipid particle (reversible), EC 6.2.1.3
   diphosphate + AMP + stearoyl-CoA -> CoA + ATP + stearate  (lipid particle)
   Genes: FAA4 [YMR246W] or AW171_hschr2408 [A0A120K110_9SACH]

102. fatty-acid--CoA ligase (octadecenoate), lipid particle, EC 6.2.1.3
   CoA + ATP + oleate -> diphosphate + AMP + oleoyl-CoA  (lipid particle)
   Genes: FAA4 [YMR246W] or AW171_hschr2408 [A0A120K110_9SACH]

103. fatty-acid--CoA ligase (octadecenoate), lipid particle (reversible), EC 6.2.1.3
   diphosphate + AMP + oleoyl-CoA -> CoA + ATP + oleate  (lipid particle)
   Genes: FAA4 [YMR246W] or AW171_hschr2408 [A0A120K110_9SACH]

104. fatty-acid--CoA ligase (hexadecenoate), peroxisome, EC 6.2.1.3
   ATP + CoA + palmitoleate -> AMP + diphosphate + palmitoleoyl-CoA(4-)  (peroxisome)
   Genes: FAA2 [A0A0X8HSS5_9SACH]

105. acyl-CoA oxidase (palmitoleoyl-CoA), EC 1.3.3.6
   oxygen + palmitoleoyl-CoA(4-) -> hydrogen peroxide + trans-2,cis-9-hexadecadienoyl-CoA  (peroxisome)
   Genes: POX1 [A0A0X8HW00_9SACH]

106. fatty-acid--CoA ligase (hexadecenoate), peroxisome (reversible), EC 6.2.1.3
   AMP + diphosphate + palmitoleoyl-CoA(4-) -> ATP + CoA + palmitoleate  (peroxisome)
   Genes: FAA2 [A0A0X8HSS5_9SACH]

107. fatty-acid--CoA ligase (octadecenoate), peroxisome, EC 6.2.1.3
   ATP + CoA + oleate -> AMP + diphosphate + oleoyl-CoA  (peroxisome)
   Genes: FAA2 [A0A0X8HSS5_9SACH]

108. acyl-CoA oxidase (oleoyl-CoA), EC 1.3.3.6
   oleoyl-CoA + oxygen -> hydrogen peroxide + trans-2,cis-9-octadecadienoyl-CoA  (peroxisome)
   Genes: POX1 [A0A0X8HW00_9SACH]

109. fatty-acid--CoA ligase (octadecenoate), peroxisome (reversible), EC 6.2.1.3
   AMP + diphosphate + oleoyl-CoA -> ATP + CoA + oleate  (peroxisome)
   Genes: FAA2 [A0A0X8HSS5_9SACH]

110. fatty-acid--CoA ligase (arachidate), cell envelope, EC 6.2.1.3
   ATP + CoA + arachidate -> AMP + diphosphate + icosanoyl-CoA  (cell envelope)
   Genes: FAA3 [YIL009W]

111. fatty-acid--CoA ligase (arachidate), cell envelope (reversible), EC 6.2.1.3
   AMP + diphosphate + icosanoyl-CoA -> ATP + CoA + arachidate  (cell envelope)
   Genes: FAA3 [YIL009W]

112. fatty-acid--CoA ligase (behenate), cell envelope, EC 6.2.1.3
   ATP + CoA + behenate -> AMP + diphosphate + docosanoyl-CoA  (cell envelope)
   Genes: FAA3 [YIL009W]

113. fatty-acid--CoA ligase (behenate), cell envelope (reversible), EC 6.2.1.3
   AMP + diphosphate + docosanoyl-CoA -> ATP + CoA + behenate  (cell envelope)
   Genes: FAA3 [YIL009W]

114. fatty-acid--CoA ligase (lignoceric acid), cell envelope, EC 6.2.1.3
   ATP + CoA + lignoceric acid -> AMP + diphosphate + tetracosanoyl-CoA  (cell envelope)
   Genes: FAA3 [YIL009W]

115. fatty-acid--CoA ligase (lignoceric acid), cell envelope (reversible), EC 6.2.1.3
   AMP + diphosphate + tetracosanoyl-CoA -> ATP + CoA + lignoceric acid  (cell envelope)
   Genes: FAA3 [YIL009W]

116. fatty-acid--CoA ligase (cerotic acid), cell envelope, EC 6.2.1.3
   ATP + CoA + cerotic acid -> AMP + diphosphate + hexacosanoyl-CoA  (cell envelope)
   Genes: FAA3 [YIL009W]

117. fatty-acid--CoA ligase (cerotic acid), cell envelope (reversible), EC 6.2.1.3
   AMP + diphosphate + hexacosanoyl-CoA -> ATP + CoA + cerotic acid  (cell envelope)
   Genes: FAA3 [YIL009W]

Genes: POT1, ERG10, POX1, ADH2, ADH3, ALD6, ALD4, ALD5, FAA2, DIT2, DIT1, ADH5, ADH1, AW171_hschr2408, FAA4, FAA3, ECI1, SFA1

Subsystem: Fatty acid degradation